A KEGG organism pathway
Organism: Billgrantia tianxiuensis (Prokaryotes > Bacteria > other Gammaproteobacteria > Billgrantia)
Projected from a reference pathway through KEGG orthologs, so not all of it need apply to this organism.
Only part of this genome's gene assignments is listed here.

Reaction sequence 1 (genes listed for only part of it):
1. Chorismate <=> 4-Hydroxybenzoate. 4-Hydroxybenzoate + Pyruvate <=> Chorismate (R01302, EC 4.1.3.40). Catalysed by chorismate lyase: EKK97_23070.
2. 4-Hydroxybenzoate + all-trans-Polyprenyl diphosphate => 4-Hydroxy-3-polyprenylbenzoate. all-trans-Polyprenyl diphosphate + 4-Hydroxybenzoate <=> 4-Hydroxy-3-polyprenylbenzoate + Diphosphate (R05000, EC 2.5.1.39). Catalysed by 4-hydroxybenzoate polyprenyltransferase: EKK97_23075.
3. 4-Hydroxy-3-polyprenylbenzoate => 2-Polyprenylphenol. 2-Polyprenylphenol + CO2 <=> 4-Hydroxy-3-polyprenylbenzoate (R04985, EC 4.1.1.98). Catalysed by 4-hydroxy-3-polyprenylbenzoate decarboxylase: EKK97_03100; flavin prenyltransferase: EKK97_14625.
4. 2-Polyprenylphenol => 2-Polyprenyl-6-hydroxyphenol. 2-Polyprenylphenol + NADPH + H+ + Oxygen <=> 2-Polyprenyl-6-hydroxyphenol + NADP+ + H2O (R08768, EC 1.14.13.240). Catalysed by 2-polyprenylphenol 6-hydroxylase: EKK97_00135.
5. 2-Polyprenyl-6-hydroxyphenol => 2-Polyprenyl-6-methoxyphenol. 2-Polyprenyl-6-hydroxyphenol + S-Adenosyl-L-methionine <=> 2-Polyprenyl-6-methoxyphenol + S-Adenosyl-L-homocysteine (R08769, EC 2.1.1.222). Catalysed by 2-polyprenyl-6-hydroxyphenyl methylase / 3-demethylubiquinone-9 3-methyltransferase: ubiG (EKK97_12010).
6. 2-Polyprenyl-6-methoxyphenol => 2-Methoxy-6-all-trans-polyprenyl-1,4-benzoquinol. Reaction R12658.
7. 2-Methoxy-6-all-trans-polyprenyl-1,4-benzoquinol => 5-Methoxy-2-methyl-3-(all-trans-polyprenyl)benzene-1,4-diol. S-Adenosyl-L-methionine + 2-Methoxy-6-all-trans-polyprenyl-1,4-benzoquinol <=> S-Adenosyl-L-homocysteine + 5-Methoxy-2-methyl-3-(all-trans-polyprenyl)benzene-1,4-diol (R09737, EC 2.1.1.201). Catalysed by demethylmenaquinone methyltransferase / 2-methoxy-6-polyprenyl-1,4-benzoquinol methylase: ubiE (EKK97_03170).
8. 5-Methoxy-2-methyl-3-(all-trans-polyprenyl)benzene-1,4-diol => 3-Demethylubiquinol. 5-Methoxy-2-methyl-3-(all-trans-polyprenyl)benzene-1,4-diol + Reduced acceptor + Oxygen <=> 3-Demethylubiquinol + Acceptor + H2O (R12067, EC 1.14.99.60). Catalysed by 3-demethoxyubiquinol 3-hydroxylase: coq7 (EKK97_05660).
9. 3-Demethylubiquinol => Ubiquinol. S-Adenosyl-L-methionine + 3-Demethylubiquinol <=> S-Adenosyl-L-homocysteine + Ubiquinol (R12657, EC 2.1.1.64). Catalysed by 2-polyprenyl-6-hydroxyphenyl methylase / 3-demethylubiquinone-9 3-methyltransferase: ubiG.

Further reactions:
- 1,4-Dihydroxy-2-naphthoate + all-trans-Polyprenyl diphosphate => Demethylmenaquinol. all-trans-Polyprenyl diphosphate + 1,4-Dihydroxy-2-naphthoate <=> Demethylmenaquinol + Diphosphate + CO2 (R10757, EC 2.5.1.74). Catalysed by 1,4-dihydroxy-2-naphthoate polyprenyltransferase: EKK97_06310.
- Demethylmenaquinol => Menaquinol. Demethylmenaquinol + S-Adenosyl-L-methionine <=> Menaquinol + S-Adenosyl-L-homocysteine (R09736, EC 2.1.1.163). Catalysed by demethylmenaquinone methyltransferase / 2-methoxy-6-polyprenyl-1,4-benzoquinol methylase: ubiE.
- Phylloquinone => Phylloquinol. Phylloquinone + NADH + H+ <=> Phylloquinol + NAD+ (R03816, EC 1.6.5.2). Catalysed by NAD(P)H dehydrogenase (quinone): EKK97_01420, EKK97_11845, EKK97_18740.
- Links 2-Polyprenyl-3-methyl-6-methoxy-1,4-benzoquinone and 2-Polyprenyl-3-methyl-5-hydroxy-6-methoxy-1,4-benzoquinone. 2-Polyprenyl-3-methyl-6-methoxy-1,4-benzoquinone + Reduced acceptor + Oxygen <=> 2-Polyprenyl-3-methyl-5-hydroxy-6-methoxy-1,4-benzoquinone + Acceptor + H2O (R08775, EC 1.14.13.-). Catalysed by 3-demethoxyubiquinol 3-hydroxylase: coq7.
- Menaquinone => Menaquinol. Menaquinone + H+ + NADH <=> Menaquinol + NAD+ (R02964, EC 1.6.5.2). Catalysed by NAD(P)H dehydrogenase (quinone): EKK97_01420, EKK97_11845, EKK97_18740.
- 3-(4-Hydroxyphenyl)pyruvate => Homogentisate. 3-(4-Hydroxyphenyl)pyruvate + Oxygen <=> Homogentisate + CO2 (R02521, EC 1.13.11.27). Catalysed by 4-hydroxyphenylpyruvate dioxygenase: hppD (EKK97_10285).
- 4-Hydroxybenzoyl-CoA => 4-Hydroxybenzoate. 4-Hydroxybenzoyl-CoA + H2O <=> 4-Hydroxybenzoate + CoA (R01301, EC 3.1.2.23). Catalysed by 4-hydroxybenzoyl-CoA thioesterase: ybgC (EKK97_12055), EKK97_17075.
- 2-Polyprenyl-6-methoxy-1,4-benzoquinone + S-Adenosyl-L-methionine <=> 2-Polyprenyl-3-methyl-6-methoxy-1,4-benzoquinone + S-Adenosyl-L-homocysteine (R08774). Catalysed by demethylmenaquinone methyltransferase / 2-methoxy-6-polyprenyl-1,4-benzoquinol methylase: ubiE.

This pathway is Ubiquinone and other terpenoid-quinone biosynthesis - Billgrantia tianxiuensis.
KEGG pathway htx00130
Class: Metabolism > Metabolism of cofactors and vitamins

Modules complete in this genome:
- Ubiquinone biosynthesis, prokaryotes, chorismate (+ polyprenyl-PP) => ubiquinol (M00117)
